Organism: Lactuca sativa
Source: MapMan bin assignment (PLAZA 5.0)

Genes assigned to this bin (3):
- Lsat_1_v5_gn_7_85260
- Lsat_1_v5_gn_8_46820
- Lsat_1_v5_gn_9_111820

MapMan bin: Cell cycle organisation > mitosis and meiosis > sister chromatid separation > spindle assembly checkpoint machinery > checkpoint protein (BUB3)
Identifier: 13.3.4.5.2
Parent bin: Cell cycle organisation > mitosis and meiosis > sister chromatid separation > spindle assembly checkpoint machinery
